L-tryptophan degradation via kynurenine pathway in Chrysemys picta bellii

Class: Amino-acid degradation. Proteins placed by automatic annotation (unreviewed entries).

Sub-pathway: L-kynurenine from L-tryptophan
Step 1 of 2: tryptophan 2,3-dioxygenase (EC 1.13.11.11). Genes: TDO2 (A0A8C3FPU2)
  L-tryptophan + O2 = N-formyl-L-kynurenine [RHEA:24536]
